MapMan bin: Solute transport > channels > mechanosensitive cation channel (MCA)
Species: Brassica napus
Database: MapMan bin assignment (PLAZA 5.0)
Identifier: 24.3.6
Parent bin: Solute transport > channels

Genes assigned to this bin (6):
A09p11570 C09p13620 C01p03090 C07p61420 A03p63950 A01p02780
